TBC1D10B: predicted functional interactions
Reactome functional interaction network. Organism: Homo sapiens.

- TBC1D10B has a predicted functional interaction (classifier score) with TBC1D10A (0.89).